Protoporphyrin-IX biosynthesis in Allobranchiibius huperziae

Class: Porphyrin-containing compound metabolism. Proteins placed by automatic annotation (unreviewed entries).

Sub-pathway: 5-aminolevulinate from L-glutamyl-tRNA(Glu)
Step 1 of 2: glutamyl-tRNA reductase (EC 1.2.1.70). Genes: hemA (HNR15_000480, A0A853DAA0)
  (S)-4-amino-5-oxopentanoate + tRNA(Glu) + NADP(+) = L-glutamyl-tRNA(Glu) + NADPH + H(+) [RHEA:12344]
Step 2 of 2: glutamate-1-semialdehyde 2,1-aminomutase (EC 5.4.3.8). Genes: hemL (HNR15_000485, A0A853D8K1)
  (S)-4-amino-5-oxopentanoate = 5-aminolevulinate [RHEA:14265]

Sub-pathway: coproporphyrinogen-III from 5-aminolevulinate
Step 1 of 4: porphobilinogen synthase (EC 4.2.1.24). Genes: HNR15_000483 (A0A853DFR9)
  2 5-aminolevulinate = porphobilinogen + 2 H2O + H(+) [RHEA:24064]
Step 4 of 4: uroporphyrinogen decarboxylase (EC 4.1.1.37). Genes: hemE (HNR15_001929, A0A853DBL6)
  uroporphyrinogen III + 4 H(+) = coproporphyrinogen III + 4 CO2 [RHEA:19865]
